Chorismate biosynthesis in Hymenobacter glacialis

Class: Metabolic intermediate biosynthesis. Proteins placed by automatic annotation (unreviewed entries).

Sub-pathway: chorismate from D-erythrose 4-phosphate and phosphoenolpyruvate
Step 3 of 7: 3-dehydroquinate dehydratase (EC 4.2.1.10). Genes: aroQ (BEN48_13165, A0A1G1T5H2)
  3-dehydroquinate = 3-dehydroshikimate + H2O [RHEA:21096]
Step 5 of 7: shikimate kinase (EC 2.7.1.71). Genes: aroK (BEN48_05660, A0A1G1SSY7)
  shikimate + ATP = 3-phosphoshikimate + ADP + H(+) [RHEA:13121]
Step 7 of 7: chorismate synthase (EC 4.2.3.5). Genes: aroC (BEN48_06160, A0A1G1ST52)
  5-O-(1-carboxyvinyl)-3-phosphoshikimate = chorismate + phosphate [RHEA:21020]
